L-histidine degradation into L-glutamate in Salinispira pacifica

Class: Amino-acid degradation. Proteins placed by automatic annotation (unreviewed entries).

Sub-pathway: N-formimidoyl-L-glutamate from L-histidine
Step 1 of 3: histidine ammonia-lyase (EC 4.3.1.3). Genes: L21SP2_2775 (V5WKF7)
  L-histidine = trans-urocanate + NH4(+) [RHEA:21232]
